Tetrahydrofolate biosynthesis in Hipposideros armiger

Class: Cofactor biosynthesis. Proteins placed by automatic annotation (unreviewed entries).

Sub-pathway: 5,6,7,8-tetrahydrofolate from 7,8-dihydrofolate
Step 1 of 1: dihydrofolate reductase (EC 1.5.1.3). Genes: DHFR (A0A8B7S5A1)
  (6S)-5,6,7,8-tetrahydrofolate + NADP(+) = 7,8-dihydrofolate + NADPH + H(+) [RHEA:15009]
